Organism: Ureibacillus sinduriensis BLB-1 = JCM 15800. Proteins placed by automatic annotation (unreviewed entries).

Sub-pathway: 4-methyl-5-(2-phosphoethyl)-thiazole from 5-(2-hydroxyethyl)-4-methylthiazole
Step 1 of 1: hydroxyethylthiazole kinase (EC 2.7.1.50). Genes: thiM (CD33_11160, A0A0A3HVR0)
  5-(2-hydroxyethyl)-4-methylthiazole + ATP = 4-methyl-5-(2-phosphooxyethyl)-thiazole + ADP + H(+) [RHEA:24212]

Sub-pathway: thiamine phosphate from 4-amino-2-methyl-5-diphosphomethylpyrimidine and 4-methyl-5-(2-phosphoethyl)-thiazole
Step 1 of 1: thiamine phosphate synthase (EC 2.5.1.3). Genes: thiE (CD33_11150, A0A0A3HY51)
  2-(2-carboxy-4-methylthiazol-5-yl)ethyl phosphate + 4-amino-2-methyl-5-(diphosphooxymethyl)pyrimidine + 2 H(+) = thiamine phosphate + CO2 + diphosphate [RHEA:47848]
  4-methyl-5-(2-phosphooxyethyl)-thiazole + 4-amino-2-methyl-5-(diphosphooxymethyl)pyrimidine + H(+) = thiamine phosphate + diphosphate [RHEA:22328]
  2-[(2R,5Z)-2-carboxy-4-methylthiazol-5(2H)-ylidene]ethyl phosphate + 4-amino-2-methyl-5-(diphosphooxymethyl)pyrimidine + 2 H(+) = thiamine phosphate + CO2 + diphosphate [RHEA:47844]

Not placed at a step:
Member: glycine oxidase (EC 1.4.3.19). Genes: CD33_04620 (A0A0A3HWZ4)
  glycine + O2 + H2O = glyoxylate + H2O2 + NH4(+) [RHEA:11532]
Member: tRNA uracil 4-sulfurtransferase (EC 2.8.1.4). Genes: thiI (CD33_04800, A0A0A3HWF7)
  [ThiI sulfur-carrier protein]-S-sulfanyl-L-cysteine + a uridine in tRNA + 2 reduced [2Fe-2S]-[ferredoxin] + ATP + H(+) = [ThiI sulfur-carrier protein]-L-cysteine + a 4-thiouridine in tRNA + 2 oxidized [2Fe-2S]-[ferredoxin] + AMP + diphosphate [RHEA:24176]
  [ThiS sulfur-carrier protein]-C-terminal Gly-Gly-AMP + S-sulfanyl-L-cysteinyl-[cysteine desulfurase] + AH2 = [ThiS sulfur-carrier protein]-C-terminal-Gly-aminoethanethioate + L-cysteinyl-[cysteine desulfurase] + A + AMP + 2 H(+) [RHEA:43340]
Member: phosphomethylpyrimidine synthase (EC 4.1.99.17). Genes: thiC (CD33_04645, A0A0A3I2T0)
  5-amino-1-(5-phospho-beta-D-ribosyl)imidazole + S-adenosyl-L-methionine = 4-amino-2-methyl-5-(phosphooxymethyl)pyrimidine + CO + 5'-deoxyadenosine + formate + L-methionine + 3 H(+) [RHEA:24840]
Member: thiazole synthase (EC 2.8.1.10). Genes: thiG (CD33_04630, A0A0A3HWI5)
  [ThiS sulfur-carrier protein]-C-terminal-Gly-aminoethanethioate + 2-iminoacetate + 1-deoxy-D-xylulose 5-phosphate = [ThiS sulfur-carrier protein]-C-terminal Gly-Gly + 2-[(2R,5Z)-2-carboxy-4-methylthiazol-5(2H)-ylidene]ethyl phosphate + 2 H2O + H(+) [RHEA:26297]

Pathway: thiamine diphosphate biosynthesis (cofactor biosynthesis) in Ureibacillus sinduriensis BLB-1 = JCM 15800.
